# Folate transport and metabolism - Adhaeribacter swui
KEGG pathway aswu04981
Organism: Adhaeribacter swui (Prokaryotes > Bacteria > Bacteroidota > Adhaeribacter)
The steps and any description are KEGG's general ones. This genome's genes are matched to them by orthology.
Class: Organismal Systems > Digestive system

Genes
  HUW51_04670: 5-formyltetrahydrofolate cyclo-ligase [K01934; EC 6.3.3.2]
  HUW51_19865: dihydrofolate reductase [K00287; EC 1.5.1.3]
  HUW51_07625: serine hydroxymethyltransferase [K00600; EC 2.1.2.1]
  HUW51_21715: thymidylate synthase [K00560; EC 2.1.1.45]
  metH (HUW51_09680): methionine synthase [K00548; EC 2.1.1.13]
